AGORA2 Lactobacillus suebicus DSM 5007 KCTC 3549: Histidine metabolism
Organism: Lactobacillus suebicus DSM 5007 KCTC 3549
12 reactions and 13 genes.
Reactions are grouped by the subsystem they have in other AGORA2 strains.

1. ATP phosphoribosyltransferase (ATPPRT), EC 2.4.2.17
   ATP + 5-Phospho-alpha-D-ribose 1-diphosphate -> Diphosphate + 1-(5-Phosphoribosyl)-ATP  (cytoplasm)
   Genes: GSK_RS02010 or (GSK_RS02005 and unknown gene)

2. phosphoribosyl-ATP pyrophosphatase (PRATPP), EC 3.6.1.31
   H2O + 1-(5-Phosphoribosyl)-ATP -> H+ + Diphosphate + 1-(5-Phosphoribosyl)-AMP  (cytoplasm)
   Genes: GSK_RS02040 and GSK_RS02045

3. phosphoribosyl-AMP cyclohydrolase (PRAMPC), EC 3.5.4.19
   H2O + 1-(5-Phosphoribosyl)-AMP -> 1-(5-Phosphoribosyl)-5-[(5-phosphoribosylamino)methylideneamino]imidazole-4-carboxamide  (cytoplasm)
   Genes: GSK_RS02045 and GSK_RS02040

4. 1-(5-phosphoribosyl)-5-[(5-phosphoribosylamino)methylideneamino)imidazole-4-carboxamide isomerase (PRMICI), EC 5.3.1.16
   1-(5-Phosphoribosyl)-5-[(5-phosphoribosylamino)methylideneamino]imidazole-4-carboxamide <-> 5-[(5-phospho-1-deoxyribulos-1-ylamino)methylideneamino]-1-(5-phosphoribosyl)imidazole-4-carboxamide  (cytoplasm)
   Genes: GSK_RS02030

5. Imidazole-glycerol-3-phosphate synthase (IG3PS), EC 2.4.2.-
   L-glutamine + 5-[(5-phospho-1-deoxyribulos-1-ylamino)methylideneamino]-1-(5-phosphoribosyl)imidazole-4-carboxamide -> 5-Amino-1-(5-Phospho-D-ribosyl)imidazole-4-carboxamide + D-erythro-1-(Imidazol-4-yl)glycerol 3-phosphate + L-glutamate + H+  (cytoplasm)
   Genes: GSK_RS02025 and GSK_RS02035

6. imidazoleglycerol-phosphate dehydratase (IGPDH), EC 4.2.1.19
   D-erythro-1-(Imidazol-4-yl)glycerol 3-phosphate -> H2O + 3-(Imidazol-4-yl)-2-oxopropyl phosphate  (cytoplasm)
   Genes: GSK_RS02020

7. Histidinol-phosphate aminotransferase (EC 2.6.1.9) (HSTPTr)
   2-Oxoglutarate + L-Histidinol phosphate <-> L-glutamate + 3-(Imidazol-4-yl)-2-oxopropyl phosphate  (cytoplasm)
   Genes: GSK_RS02050 and unknown gene

8. histidinol-phosphatase (HISTP), EC 3.1.3.15
   H2O + L-Histidinol phosphate -> L-Histidinol + phosphate  (cytoplasm)
   Genes: GSK_RS01995

9. L-histidinol:NAD+ oxidoreductase (HISTDOX)
   L-Histidinol + NAD+ <-> H+ + L-Histidinal + NADH  (cytoplasm)
   Genes: GSK_RS02015

10. L-histidinal:NAD+ oxidoreductase (HISTLOX)
   H2O + L-Histidinal + NAD+ -> 2 H+ + L-histidine + NADH  (cytoplasm)
   Genes: GSK_RS02015

11. iad[c] amidohydrolase (INHINDH), EC 3.5.1.4
   H2O + Indole-3-acetamide -> indole-3-acetate + Ammonium  (cytoplasm)
   Genes: GSK_RS00010

12. Urocanase (URCN), EC 4.2.1.49
   H2O + Urocanate -> 4-Imidazolone-5-propanoate  (cytoplasm)
   Genes: GSK_RS00100

Genes: GSK_RS02010, GSK_RS02005, GSK_RS02015, GSK_RS01995, GSK_RS02050, GSK_RS02025, GSK_RS02035, GSK_RS02020, GSK_RS00010, GSK_RS02045, GSK_RS02040, GSK_RS02030, GSK_RS00100